# Peroxisome - Rothia dentocariosa
KEGG pathway rdn04146
Organism: Rothia dentocariosa (Prokaryotes > Bacteria > Actinomycetota > Rothia)
Derived from the reference map by orthology, which does not show that the pathway is active here.
Class: Cellular Processes > Transport and catabolism

Peroxisomes are essential organelles that play a key role in redox signalling and lipid homeostasis. They contribute to many crucial metabolic processes such as fatty acid oxidation, biosynthesis of ether lipids and free radical detoxification. The biogenesis of peroxisomes starts with the early peroxins PEX3, PEX16 and PEX19 and proceeds via several steps. The import of membrane proteins into peroxisomes needs PEX19 for recognition, targeting and insertion via docking at PEX3. Matrix proteins in the cytosol are recognized by peroxisomal targeting signals (PTS) and transported to the docking complex at the peroxisomal membrane. Peroxisomes' deficiencies lead to severe and often fatal inherited peroxisomal disorders (PD). PDs are usually classified in two groups. The first group is disorders of peroxisome biogenesis which include Zellweger syndrome, and the second group is single peroxisomal enzyme deficiencies.

Genes:
  HMPREF0733_10618: AMP-binding enzyme [K01897; EC 6.2.1.3]
  HMPREF0733_11612: AMP-binding enzyme [K01897; EC 6.2.1.3]
  HMPREF0733_11653: AMP-binding enzyme [K01897; EC 6.2.1.3]
  HMPREF0733_10143: hydrolase, NUDIX family [K03426; EC 3.6.1.22]
  HMPREF0733_10397: catalase [K03781; EC 1.11.1.6]
  sodA (HMPREF0733_10961): superoxide dismutase [K04564; EC 1.15.1.1]
